One subsystem of EMBL GEMs Lactobacillus shenzhenensis LY 73, a genome-scale metabolic model of Lactobacillus shenzhenensis LY 73: 5 reactions and 2 genes.
The model file names no subsystems; reactions are grouped by the subsystem or pathway that their identifiers have in BiGG, VMH, KEGG or MetaCyc, so a group may be only a fragment of its pathway.

- NAD+ + R Acetoin → H+ + NADH + Diacetyl in the cytosol. Acetoin dehydrogenase (EC 1.1.1.303), encoded by WP_022528034.1.
- NADP+ + R Acetoin → H+ + NADPH + Diacetyl in the cytosol. Acetoin dehydrogenase, encoded by WP_022528034.1.
- ATP + Butyrate (n-C4:0) → ADP + Butanoyl phosphate in the cytosol. Butyrate kinase (EC 2.7.2.7), no gene assigned.
- Butanoyl-CoA + Phosphate ⇌ CoA + Butanoyl phosphate in the cytosol. Phosphate butyryltransferase (EC 2.3.1.19), encoded by WP_022528623.1.
- CO2 + H2O ⇌ H+ + Bicarbonate in the cytosol. HCO3 equilibration reaction (EC 4.2.1.1), spontaneous (no gene).

Genes: WP_022528034.1, WP_022528623.1

Subsystem: Butanoate metabolism